# Aminobenzoate degradation - Haloplanus rubicundus CBA1112
KEGG pathway haq00627
Organism: Haloplanus rubicundus CBA1112 (Prokaryotes > Archaea > Methanobacteriota > Haloplanus)
Derived from the reference map by orthology, which does not show that the pathway is active here.
Class: Metabolism > Xenobiotics biodegradation and metabolism

Reactions
  Benzoyl phosphate => Benzoate. Benzoyl phosphate + H2O <=> Benzoate + Orthophosphate (R01421, EC 3.6.1.7). Catalysed by acylphosphatase: DU484_14345.
  Benzonitrile => Benzoate. Benzonitrile + 2 H2O <=> Benzoate + Ammonia (R05591, EC 3.5.5.1). Catalysed by nitrilase: DU484_09050.
  Benzamide => Benzoate. Benzamide + H2O <=> Benzoate + Ammonia (R05590, EC 3.5.1.4). Catalysed by amidase: DU484_05900.
